Pathway: Fanconi anemia pathway - Chelonoidis abingdonii (Abingdon island giant tortoise)
KEGG pathway cabi03460
Organism: Chelonoidis abingdonii (Abingdon island giant tortoise) (Eukaryotes > Animals > Reptiles > Testudines)
Projected from a reference pathway through KEGG orthologs, so not all of it need apply to this organism.
Class: Genetic Information Processing > Replication and repair

[Interactions and regulation (reference wiring, genes placed by orthology)]
* The complex of ATRIP + ATR phosphorylates FANCM, FANCA, FANCG and FANCI.
* FANCM binds FAAP24 and CENPX.
* FAAP24 binds TELO2.
* TELO2 activates ATR.
* ATR phosphorylates BRCA1.
* The complex of USP1 + WDR48 inhibits FANCL.
* The complex of FANCM + FANCG + FANCL + FAAP100 + FANCA + FANCB + UBE2T + CENPX + FANCC + FAAP24 + HES1/HES4 + FANCE + FANCF ubiquitinates FANCI and FANCD2.
* FANCD2 activates BRCA2 and FAN1.
* BRCA2 activates RAD51.
* FAN1 activates the complex of MLH1 + PMS2.
* The complex of 116829674 [BLM] + RMI1 + RMI2 + TOP3A/TOP3B binds FANCM and RPA1/RPA2/RPA3.
* BRIP1 binds the complex of PALB2 + BRCA2.
* BRIP1 activates the complex of MLH1 + PMS2.
* The complex of PALB2 + BRCA2 activates RAD51C.

[Genes]
* REV3L (116831661): DNA polymerase zeta catalytic subunit [K02350; EC 2.7.7.7]
* TOP3A (116814845): DNA topoisomerase 3-alpha [K03165; EC 5.6.2.1]
* TOP3B (116822790): DNA topoisomerase 3-beta-1 isoform X2 [K03165; EC 5.6.2.1]
* POLH (116819059): DNA polymerase eta isoform X2 [K03509; EC 2.7.7.7]
* 116817541: DNA polymerase iota isoform X1 [K03510; EC 2.7.7.7]
* 116816478: DNA polymerase kappa isoform X1 [K03511; EC 2.7.7.7]
* REV1 (116816300): DNA repair protein REV1 [K03515; EC 2.7.7.-]
* RAD51 (116826503): DNA repair protein RAD51 homolog 1 isoform X1 [K04482]
* HES1 (116823523): transcription factor HES-1 isoform X1 [K06054]
* HES4 (116824581): transcription factor HES-4 isoform X1 [K06054]
* ATR (116816423): serine/threonine-protein kinase ATR isoform X1 [K06640; EC 2.7.11.1]
* RPA1 (116829454): replication protein A 70 kDa DNA-binding subunit [K07466]
* MLH1 (116832113): DNA mismatch repair protein MLH1 [K08734]
* BRCA2 (116834095): breast cancer type 2 susceptibility protein [K08775]
* MUS81 (116838790): crossover junction endonuclease MUS81 [K08991; EC 3.1.22.-]
* SLX4 (116825531): structure-specific endonuclease subunit SLX4 isoform X1 [K10484]
* BRCA1 (116820339): breast cancer type 1 susceptibility protein isoform X1 [K10605; EC 2.3.2.27]
* FANCL (116832134): E3 ubiquitin-protein ligase FANCL [K10606; EC 2.3.2.27]
* RPA2 (116839789): replication factor A2 [K10739]
* RPA3 (116824650): replication factor A3 [K10740]
* ERCC4 (116824411): DNA excision repair protein ERCC-4 [K10848; EC 3.1.-.-]
* ERCC1 (116835311): DNA excision repair protein ERCC-1 [K10849]
* PMS2 (116830450): DNA mismatch repair protein PMS2 [K10858]
* RAD51C (116827427): RAD51-like protein 2 [K10870]
* FANCA (116819574): fanconi anemia group A protein [K10888]
* FANCB (116834080): fanconi anemia group B protein [K10889]
* FANCC (116821160): fanconi anemia group C protein [K10890]
* FANCD2 (116827655): fanconi anemia group D2 protein [K10891]
* FANCE (116829949): fanconi anemia group E protein [K10892]
* FANCF (116821825): fanconi anemia group F protein [K10893]
* FANCG (116836660): fanconi anemia group G protein [K10894]
* FANCI (116840105): fanconi anemia group I protein [K10895]
* FANCM (116818613): fanconi anemia group M protein [K10896]
* PALB2 (116816752): partner and localizer of BRCA2 [K10897]
* FAAP24 (116820706): fanconi anemia-associated protein [K10898]
* 116829674: recQ-like DNA helicase BLM [K10901; EC 5.6.2.4]
* ATRIP (116820427): ATR interacting protein [K10905]
* RMI1 (116836484): RecQ-mediated genome instability protein 1 [K10990]
* FAAP100 (116834846): fanconi anemia core complex 100 kDa subunit [K10993]
* TELO2 (116834641): telomere length regulation protein [K11137]
* USP1 (116833788): ubiquitin carboxyl-terminal hydrolase 1 [K11832; EC 3.4.19.12]
* UBE2T (116831711): ubiquitin-conjugating enzyme E2 T [K13960; EC 2.3.2.23]
* SLX1A (116827298): structure-specific endonuclease subunit SLX1 [K15078; EC 3.6.1.-]
* CENPX (116815834): centromere protein X [K15360]
* WDR48 (116836885): WD repeat-containing protein 48 [K15361]
* BRIP1 (116824210): Fanconi anemia group J protein isoform X1 [K15362; EC 5.6.2.3]
* FAN1 (116822291): fanconi-associated nuclease 1 isoform X1 [K15363; EC 3.1.21.-, 3.1.4.1]
* RMI2 (116824391): RecQ-mediated genome instability protein 2 [K15365]
